Receptor: GPR37L1
Organism: Ovis aries

Ligands in cell-cell communication lists:
- PSAP: listed by ConnectomeDB2025; inferred from the human pair; PMID 23690594